L-lysine biosynthesis via AAA pathway in Fusarium pseudoanthophilum

Class: Amino-acid biosynthesis. Proteins placed by automatic annotation (unreviewed entries).

Sub-pathway: L-alpha-aminoadipate from 2-oxoglutarate
Step 1 of 5: homocitrate synthase (EC 2.3.3.14). Genes: FPANT_8386 (A0A8H5L2A9), FPANT_2416 (A0A8H5PNM8)
  acetyl-CoA + 2-oxoglutarate + H2O = (2R)-homocitrate + CoA + H(+) [RHEA:12929]
Step 3 of 5: homoaconitate hydratase (EC 4.2.1.36). Genes: FPANT_13232 (A0A8H5KGW6)
  (2R,3S)-homoisocitrate = cis-homoaconitate + H2O [RHEA:15485]

Sub-pathway: L-lysine from L-alpha-aminoadipate (fungal route)
Step 1 of 3: L-aminoadipate-semialdehyde dehydrogenase (EC 1.2.1.31); L-2-aminoadipate reductase (EC 1.2.1.95). Genes: FPANT_1269 (A0A8H5PYC4)
  (S)-2-amino-6-oxohexanoate + NAD(+) + H2O = L-2-aminoadipate + NADH + 2 H(+) [RHEA:12308]
  (S)-2-amino-6-oxohexanoate + AMP + diphosphate + NADP(+) = L-2-aminoadipate + NADPH + ATP + H(+) [RHEA:46936]
  (S)-2-amino-6-oxohexanoate + NADP(+) + H2O = L-2-aminoadipate + NADPH + 2 H(+) [RHEA:12304]
Step 3 of 3: saccharopine dehydrogenase (NAD(+), L-lysine-forming) (EC 1.5.1.7). Genes: FPANT_10990 (A0A8H5KN47), FPANT_7483 (A0A8H5L7E1)
  L-saccharopine + NAD(+) + H2O = L-lysine + 2-oxoglutarate + NADH + H(+) [RHEA:12440]
